MapMan bin: Coenzyme metabolism > biotin synthesis
Species: Arabidopsis thaliana
Database: MapMan bin assignment (Mercator4 X4, Ensembl Plants 39)
Identifier: 7.6
Parent bin: Coenzyme metabolism
Child terms with annotated genes: Coenzyme metabolism > biotin synthesis > 7-keto-8-aminopelargonic acid (KAPA) synthase (1); Coenzyme metabolism > biotin synthesis > biotin:protein ligase (2)

Coenzyme metabolism > biotin synthesis > 7-keto-8-aminopelargonic acid (KAPA) synthase (1):
BIOF

Coenzyme metabolism > biotin synthesis > biotin:protein ligase (2):
- HCS1 (holocarboxylase synthase 1)
- HCS2 (holocarboxylase synthetase 2)
